Cell division > mitochondrion/peroxisome binary fission > regulatory GTPase (MIRO)
Lotus japonicus, MapMan bin assignment (MapMan store resource 543)

Identifier: 13.6.4
Parent bin: Cell division > mitochondrion/peroxisome binary fission

Genes assigned to this bin (3):
- lotjagi1g1v0728100
- lotjagi5g1v0166400
- lotjagi5g1v0220400
